One subsystem of AGORA2 Kocuria palustris CD07 3, a genome-scale metabolic model of Kocuria palustris CD07 3, version 2.01: 4 reactions and 7 genes.
Reactions are grouped by the subsystem they have in other AGORA2 strains.

- L-Arogenate + NAD+ <=> CO2 + NADH + L-tyrosine in the cytoplasm. Arogenate dehydrogenase (NAD+) (EC 1.3.1.43), encoded by Kocuria_palustris_CD07_3__.RAST.CDS.202.
- L-Arogenate + NADP+ <=> CO2 + NADPH + L-tyrosine in the cytoplasm. Arogenate dehydrogenase (NADP+) (EC 1.3.1.78), encoded by Kocuria_palustris_CD07_3__.RAST.CDS.202.
- 2-Oxoglutarate + L-tyrosine <=> 3-(4-hydroxyphenyl)pyruvate + L-glutamate in the cytoplasm. Tyrosine Transaminase (EC 2.6.1.1, 2.6.1.5, 2.6.1.57, 2.6.1.9), encoded by Kocuria_palustris_CD07_3__.RAST.CDS.753 or Kocuria_palustris_CD07_3__.RAST.CDS.1745 or Kocuria_palustris_CD07_3__.RAST.CDS.1321 or (Kocuria_palustris_CD07_3__.RAST.CDS.2519 and Kocuria_palustris_CD07_3__.RAST.CDS.141).
- 3-(4-hydroxyphenyl)pyruvate + O2 => CO2 + homogentisate in the cytoplasm. 4-Hydroxyphenylpyruvate:Oxygen Oxidoreductase (EC 1.13.11.27), encoded by Kocuria_palustris_CD07_3__.RAST.CDS.1849.

Subsystem: Tyrosine metabolism